Lipid A biosynthesis in Methylovulum psychrotolerans HV10 M2

Genome GCF_002209385.1 (Gammaproteobacteria); 8 of 9 orthologous groups present.

- LpxA, Acyl-[acyl carrier protein]--UDP-N-acetylglucosamine O-acyltransferase (COG1043; EC 2.3.1.129): CEK71_RS02840 (WP_088617968.1, 257 aa), CEK71_RS14945 (WP_088620133.1, 256 aa)
- LpxC, UDP-3-O-acyl-N-acetylglucosamine deacetylase (COG0774; EC 3.5.1.108): CEK71_RS07095 (WP_088618735.1, 307 aa)
- LpxD, UDP-3-O-[3-hydroxymyristoyl] glucosamine N-acyltransferase (COG1044; EC 2.3.1.191): CEK71_RS08640 (WP_088619019.1, 222 aa), CEK71_RS10470 (WP_088619336.1, 349 aa)
- LpxB, Lipid A disaccharide synthetase (COG0763; EC 2.4.1.182): CEK71_RS02010 (WP_088617820.1, 394 aa)
- LpxK, Tetraacyldisaccharide-1-P 4'-kinase (Lipid A 4'-kinase) (COG1663; EC 2.7.1.130): CEK71_RS04875 (WP_088618333.1, 332 aa)
- KdsA, 3-deoxy-D-manno-octulosonic acid (KDO) 8-phosphate synthase (COG2877; EC 2.5.1.55): CEK71_RS02755 (WP_088617952.1, 277 aa)
- KdsB, CMP-2-keto-3-deoxyoctulosonic acid synthetase (COG1212; EC 2.7.7.38): CEK71_RS04865 (WP_088618332.1, 258 aa)
- KdtA, 3-deoxy-D-manno-octulosonic-acid transferase (COG1519; EC 2.4.99.12;EC 2.4.99.13): CEK71_RS15050 (WP_088620153.1, 426 aa)
Not found in this genome: LpxP (COG1560)
